Pathway: Protein processing in endoplasmic reticulum - Natrinema versiforme
KEGG pathway nvr04141
Organism: Natrinema versiforme (Prokaryotes > Archaea > Methanobacteriota > Natrinema)
Derived from the reference map by orthology, which does not show that the pathway is active here.
Class: Genetic Information Processing > Folding, sorting and degradation

The endoplasmic reticulum (ER) is a subcellular organelle where proteins are folded with the help of lumenal chaperones. Newly synthesized peptides enter the ER via the sec61 pore and are glycosylated. Correctly folded proteins are packaged into transport vesicles that shuttle them to the Golgi complex. Misfolded proteins are retained within the ER lumen in complex with molecular chaperones. Proteins that are terminally misfolded bind to BiP and are directed toward degradation through the proteasome in a process called ER-associated degradation (ERAD). Accumulation of misfolded proteins in the ER causes ER stress and activates a signaling pathway called the unfolded protein response (UPR). In certain severe situations, however, the protective mechanisms activated by the UPR are not sufficient to restore normal ER function and cells die by apoptosis.

Genes:
* FEJ81_08985: protein translocase SEC61 complex subunit gamma [K07342]
* FEJ81_06385: MFS transporter [K07151; EC 2.4.99.18]
* FEJ81_06185: CDC48 family AAA ATPase [K13525]
* FEJ81_08550: CDC48 family AAA ATPase [K13525]
* FEJ81_01060: Hsp20/alpha crystallin family protein [K13993]
* FEJ81_02590: Hsp20/alpha crystallin family protein [K13993]
* FEJ81_09995: Hsp20/alpha crystallin family protein [K13993]
* FEJ81_12610: Hsp20/alpha crystallin family protein [K13993]
* FEJ81_16210: Hsp20/alpha crystallin family protein [K13993]
* FEJ81_17410: Hsp20/alpha crystallin family protein [K13993]
* FEJ81_18980: Hsp20/alpha crystallin family protein [K13993]
* FEJ81_14445: translation initiation factor IF-2 subunit alpha [K03237]
